One subsystem of AGORA2 Erysipelatoclostridium ramosum ERR171271, a genome-scale metabolic model of Erysipelatoclostridium ramosum ERR171271, version 2.01: 8 reactions and 7 genes.

1. anthranilate synthase, EC 4.1.3.27
   chorismate + L-glutamine => anthranilate + L-glutamate + H+ + Pyruvate  (cytosol)
   Genes: ERR171271.contigs.RAST.CDS.3422 and ERR171271.contigs.RAST.CDS.3423
   MetaNetX MNXR32743

2. anthranilate phosphoribosyltransferase, EC 2.4.2.18
   anthranilate + 5-Phospho-alpha-D-ribose 1-diphosphate => Diphosphate + N-(5-Phospho-D-ribosyl)anthranilate  (cytosol)
   Genes: ERR171271.contigs.RAST.CDS.3421
   MetaNetX MNXR68365

3. phosphoribosylanthranilate isomerase, EC 5.3.1.24
   N-(5-Phospho-D-ribosyl)anthranilate <=> 1-(2-Carboxyphenylamino)-1-deoxy-D-ribulose 5-phosphate  (cytosol)
   Genes: ERR171271.contigs.RAST.CDS.3419
   MetaNetX MNXR4422

4. indole-3-glycerol-phosphate synthase, EC 4.1.1.48
   1-(2-Carboxyphenylamino)-1-deoxy-D-ribulose 5-phosphate + H+ => C-(3-Indolyl)-glycerol 3-phosphate + CO2 + H2O  (cytosol)
   Genes: ERR171271.contigs.RAST.CDS.3420
   MetaNetX MNXR3091

5. tryptophan synthase (indoleglycerol phosphate), EC 4.2.1.20
   C-(3-Indolyl)-glycerol 3-phosphate + L-serine => Glyceraldehyde 3-phosphate + H2O + L-tryptophan  (cytosol)
   Genes: ERR171271.contigs.RAST.CDS.3417 and ERR171271.contigs.RAST.CDS.3418
   MetaNetX MNXR7565

6. (1S,2R)-1-C-(indol-3-yl)glycerol 3-phosphate, EC 4.2.1.20
   C-(3-Indolyl)-glycerol 3-phosphate <=> Glyceraldehyde 3-phosphate + Indole  (cytosol)
   Genes: ERR171271.contigs.RAST.CDS.3417 and ERR171271.contigs.RAST.CDS.3418
   MetaNetX MNXR9546

7. tryptophan synthase (indole), EC 4.2.1.122, 4.2.1.20
   Indole + L-serine => H2O + L-tryptophan  (cytosol)
   Genes: ERR171271.contigs.RAST.CDS.3417 and ERR171271.contigs.RAST.CDS.3418

8. anthranilate synthase 2, EC 4.1.3.27
   chorismate + Ammonium => anthranilate + H2O + H+ + Pyruvate  (cytosol)
   Genes: ERR171271.contigs.RAST.CDS.3423 and ERR171271.contigs.RAST.CDS.3422
   MetaNetX MNXR81688

Genes: ERR171271.contigs.RAST.CDS.3421, ERR171271.contigs.RAST.CDS.3422, ERR171271.contigs.RAST.CDS.3423, ERR171271.contigs.RAST.CDS.3420, ERR171271.contigs.RAST.CDS.3419, ERR171271.contigs.RAST.CDS.3417, ERR171271.contigs.RAST.CDS.3418

Subsystem: Tryptophan metabolism